oxidized GTP and dGTP detoxification

Organism: Zea mays CML277
Source: MaizeGDB_E2P2_CML277 E2P2 pathway table (computationally predicted pathway/genome database)

Identifier: PWY-6502
Synonyms: oxidized GTP and dGTP detoxification I; oxidized guanosine triphosphate and deoxyguanosine triphosphate detoxification I; 8-oxo-7,8-dihydro-guanosine-triphosphate and 8-oxo-7,8-dihydro-deoxyguanosine-triphosphate I
Pathway class: Metabolic Clusters; 8-oxo-GTP and 8-oxo-dGTP Detoxification
Evidence in the reference record: experimental

Summary (from the reference record of this pathway):
General background Maintenance of genomic and transcriptomic integrity is a vital goal of all organisms. Cells are often subjected to reactive oxygen species (ROS), such as hydroxyl radical, that can arise from due to oxidative stress, ionizing radiation, and certain aspects of normal cellular metabolism. These ROS can modify nucletide bases and cause problems during DNA replication and RNA transcription. This damage can occur on free nucleotides or in the context of DNA or RNA macromolecules. Organisms have evolved several strategies for trying to combat the damage that can be caused by oxidative stress, including this pathway that is involved in eliminating a source of potentially mutagenic nucleotides before they can be used for DNA replication or mRNA transcription. Oxidation of the free GTP and dGTP can occur spontaneously in cells when a hydroxyl radical attacks the C8 position of the purine base guanine [PMID 16863995]. If the 8-oxo-7,8-dihydro-2'-dGTP is incorporated into DNA, it can mispair with a C or an A and lead to G:C ->T:A or A:T -> C:G transversions respectively, although the A:T to C:G transversion seems to be more common in vivo ([PMID 1309939]). Similarly, an 8-oxo-7,8-dihydro-2'-GTP can be incorrectly incorporated opposite an adenosine residue during RNA transcription [PMID 17804481]. To prevent these errors, a Nudix hydrolase acts to remove a pyrophophate group from the oxidized nucelotides, thus, rendering them incompetent for incorporation into DNA or RNA. It is important to note that there is evidence from humans that 8-oxo-7,8-dihydro-2'-dGMP cannot be re-phosphorylated by the guanylate kinase enzyme [PMID 7819228]. Oxidized (d)GTP appears to be a potentially major source of genetic lesions. Both mutant E.coli and eukaryotes show marked increases in DNA and RNA errors when this pathway is blocked. And the errors caused by the failure of this pathway may be linked to cancer and other DNA-damage related diseases [PMID 1309939, 17804481]. About this pathway The ROS-induced steps shown in this pathway occur spontaneously. The subsequent de-toxification of the damaged free nucleotides is carried out by the members of the Nudix family of hydrolases. MutT from E.coli was the first characterized protein shown to have this protective pyrophosphatase activity [PMID 9311918]. Homologs of this protein have been functionally characterized in species as distantly related as humans [PMID 1332067], the yeast S. cerevisiae [PMID 15475388], and Arabidopsis plants [PMID 15878881, 17804481] suggesting that this is a widely conserved pathway for preventing genomic and transcriptomic errors in the presence of ROS. In humans, 8-oxo-dGMP is further degraded to 8-oxo-deoxyguanosine which can exit through the cell membrane, and end up in the urine where it is used as a diagnostic measurement of oxidative stress [PMID 7819228]. It is unclear what downstream steps are used to remove or recycle 8-oxo-GMP or 8-oxo-dGMP in other organisms.

Reactions in order:
1. GTP + 2 hydroxyl radical => 8-oxo-GTP + H2O (RXN-11409; spontaneous)
2. 8-oxo-GTP + H2O => H+ + 8-oxo-GMP + diphosphate (EC 3.6.1.55; RXN-11397)
   no enzyme is linked to this step in the database
3. dGTP + 2 hydroxyl radical => 8-oxo-dGTP + H2O (RXN-11410; spontaneous)
4. 8-oxo-dGTP + H2O => H+ + 8-oxo-dGMP + diphosphate (EC 3.6.1.55; RXN-11396)
   enzyme: 8-oxo-dGTP diphosphatase, encoded by Zm00024ab444860, Zm00024ab444880

Genes (2): Zm00024ab444860, Zm00024ab444880
